A KEGG organism pathway
Organism: Caldicellulosiruptor changbaiensis (Prokaryotes > Bacteria > other Bacillota > Caldicellulosiruptor)
The steps and any description are KEGG's general ones. This genome's genes are matched to them by orthology.

Genes
  ELD05_07165: DNA polymerase III subunit alpha [K02337; EC 2.7.7.7]
  ELD05_09230: PolC-type DNA polymerase III [K03763; EC 2.7.7.7]
  dnaX (ELD05_03625): DNA polymerase III subunit gamma/tau [K02343; EC 2.7.7.7]
  ELD05_11160: AAA family ATPase [K02341; EC 2.7.7.7]
  holA (ELD05_09720): DNA polymerase III subunit delta [K02340; EC 2.7.7.7]
  ELD05_00010: DNA polymerase III subunit beta [K02338; EC 2.7.7.7]
  dnaB (ELD05_04360): replicative DNA helicase [K02314; EC 5.6.2.3]
  ELD05_10510: DNA primase [K02316; EC 2.7.7.101]
  ELD05_03695: single-stranded DNA-binding protein [K03111]
  ELD05_06780: ribonuclease HI [K03469; EC 3.1.26.4]
  ELD05_05385: ribonuclease HII [K03470; EC 3.1.26.4]
  polA (ELD05_06215): DNA polymerase I [K02335; EC 2.7.7.7]
  ligA (ELD05_07660): NAD-dependent DNA ligase LigA [K01972; EC 6.5.1.2]

Name of this pathway: DNA replication - Caldicellulosiruptor changbaiensis
KEGG pathway ccha03030
Class: Genetic Information Processing > Replication and repair

A complex network of interacting proteins and enzymes is required for DNA replication. Generally, DNA replication follows a multistep enzymatic pathway. At the DNA replication fork, a DNA helicase (DnaB or MCM complex) precedes the DNA synthetic machinery and unwinds the duplex parental DNA in cooperation with the SSB or RPA. On the leading strand, replication occurs continuously in a 5 to 3 direction, whereas on the lagging strand, DNA replication occurs discontinuously by synthesis and joining of short Okazaki fragments. In prokaryotes, the leading strand replication apparatus consists of a DNA polymerase (pol III core), a sliding clamp (beta), and a clamp loader (gamma delta complex). The DNA primase (DnaG) is needed to form RNA primers. Normally, during replication of the lagging-strand DNA template, an RNA primer is removed either by an RNase H or by the 5 to 3 exonuclease activity of DNA pol I, and the DNA ligase joins the Okazaki fragments. In eukaryotes, three DNA polymerases (alpha, delta, and epsilon) have been identified. DNA primase forms a permanent complex with DNA polymerase alpha. PCNA and RFC function as a clamp and a clamp loader. FEN 1 and RNase H1 remove the RNA from the Okazaki fragments and DNA ligase I joins the DNA.
